L-arginine degradation via AST pathway in Bacterioplanes sanyensis

Class: Amino-acid degradation. Proteins placed by automatic annotation (unreviewed entries).

Sub-pathway: L-glutamate and succinate from L-arginine
Step 2 of 5: N-succinylarginine dihydrolase (EC 3.5.3.23). Genes: astB (CHH28_00680, A0A222FDW9)
  N(2)-succinyl-L-arginine + 2 H2O + 2 H(+) = N(2)-succinyl-L-ornithine + 2 NH4(+) + CO2 [RHEA:19533]
Step 4 of 5: succinylglutamate-semialdehyde dehydrogenase (EC 1.2.1.71). Genes: astD (CHH28_00700, A0A222FEU9)
  N-succinyl-L-glutamate 5-semialdehyde + NAD(+) + H2O = N-succinyl-L-glutamate + NADH + 2 H(+) [RHEA:10812]
Step 5 of 5: succinylglutamate desuccinylase (EC 3.5.1.96). Genes: astE (CHH28_00720, A0A222FFM0)
  N-succinyl-L-glutamate + H2O = L-glutamate + succinate [RHEA:15169]
